Organism: Thalassotalea agarivorans. Proteins placed by automatic annotation (unreviewed entries).

Member: enoyl-[acyl-carrier-protein] reductase (NADH) (EC 1.3.1.9); trans-2-enoyl-CoA reductase (NAD(+)) (EC 1.3.1.44). Genes: fabV (SAMN05660429_00212, A0A1H9YFZ7)
  a 2,3-saturated acyl-[ACP] + NAD(+) = a (2E)-enoyl-[ACP] + NADH + H(+) [RHEA:10240]
  a 2,3-saturated acyl-CoA + NAD(+) = a (2E)-enoyl-CoA + NADH + H(+) [RHEA:18177]
Member: 3-hydroxyacyl-[acyl-carrier-protein] dehydratase (EC 4.2.1.59); trans-2-decenoyl-[acyl-carrier-protein] isomerase (EC 5.3.3.14). Genes: fabA (SAMN05660429_01396, A0A1I0D7C0)
  a (3R)-hydroxyacyl-[ACP] = a (2E)-enoyl-[ACP] + H2O [RHEA:13097]
  (3R)-hydroxydecanoyl-[ACP] = (2E)-decenoyl-[ACP] + H2O [RHEA:41860]
  (2E)-decenoyl-[ACP] = (3Z)-decenoyl-[ACP] [RHEA:23568]
Member: 3-oxoacyl-[acyl-carrier-protein] reductase (EC 1.1.1.100). Genes: SAMN05660429_01937 (A0A1I0ETZ4)
  a (3R)-hydroxyacyl-[ACP] + NADP(+) = a 3-oxoacyl-[ACP] + NADPH + H(+) [RHEA:17397]
Member: beta-ketoacyl-[acyl-carrier-protein] synthase I (EC 2.3.1.41). Genes: SAMN05660429_00517 (A0A1H9ZNZ7)
  a fatty acyl-[ACP] + malonyl-[ACP] + H(+) = a 3-oxoacyl-[ACP] + holo-[ACP] + CO2 [RHEA:22836]
  (3Z)-decenoyl-[ACP] + malonyl-[ACP] + H(+) = 3-oxo-(5Z)-dodecenoyl-[ACP] + holo-[ACP] + CO2 [RHEA:54940]
Member: beta-ketoacyl-[acyl-carrier-protein] synthase I (EC 2.3.1.41); beta-ketoacyl-[acyl-carrier-protein] synthase II (EC 2.3.1.179). Genes: SAMN05660429_01939 (A0A1I0ETQ1)
  a fatty acyl-[ACP] + malonyl-[ACP] + H(+) = a 3-oxoacyl-[ACP] + holo-[ACP] + CO2 [RHEA:22836]
  (9Z)-hexadecenoyl-[ACP] + malonyl-[ACP] + H(+) = 3-oxo-(11Z)-octadecenoyl-[ACP] + holo-[ACP] + CO2 [RHEA:55040]
Other members. Genes: acpP (SAMN05660429_01938, A0A1I0EVK3), SAMN05660429_02454 (A0A1I0GLA8)

Pathway: fatty acid biosynthesis (lipid metabolism) in Thalassotalea agarivorans.
